Riboflavin/FAD biosynthesis in Bradyrhizobium japonicum USDA 6

Genome GCF_000284375.1 (Alphaproteobacteria); 8 of 12 orthologous groups present.

- ribA, GTP cyclohydrolase II (COG0807; EC 3.5.4.25): BJ6T_RS10400 (WP_014492301.1, 418 aa), BJ6T_RS34610 (WP_014497236.1, 358 aa)
- ArfB, 2-amino-5-formylamino-6-ribosylaminopyrimidin-4-one 5'-monophosphate deformylase (COG1402; EC 3.5.1.102): BJ6T_RS00435 (WP_014490303.1, 268 aa)
- RibD1, Diaminohydroxyphosphoribosylaminopyrimidine deaminase (COG0117; EC 3.5.4.26): BJ6T_RS22495 (WP_014494773.1, 382 aa)
- RibD2, 5-amino-6-(5-phosphoribosylamino)uracil reductase (COG1985; EC 1.1.1.193): BJ6T_RS06515 (WP_014491508.1, 236 aa), BJ6T_RS22495 (WP_014494773.1, 382 aa)
- RibB, 3,4-dihydroxy-2-butanone 4-phosphate synthase (COG0108; EC 4.1.99.12): BJ6T_RS34610 (WP_014497236.1, 358 aa)
- RibE, 6,7-dimethyl-8-ribityllumazine synthase (COG0054; EC 2.5.1.78): BJ6T_RS08970 (WP_014491991.1, 185 aa), BJ6T_RS22505 (WP_014494775.1, 163 aa)
- RibC, Riboflavin synthase (COG0307; EC 2.5.1.9): BJ6T_RS22500 (WP_014494774.1, 203 aa)
- RibF1, FAD synthase (COG0196; EC 2.7.7.2): BJ6T_RS08825 (WP_014491964.1, 323 aa)
Not found in this genome: gch3 (COG2429), RibCA (COG1731), RifK (COG1339), RibL (COG0615)
